Heme biosynthesis in Fundicoccus culcitae DM20194951

Genome GCF_024661895.1 (Bacilli); 4 of 14 orthologous groups present.

- GlnS, Glutamyl-tRNA synthetase (COG0008; EC 6.1.1.17): NRE15_RS08960 (WP_313792543.1, 494 aa)
  tRNA(Glu) + L-glutamate + ATP = L-glutamyl-tRNA(Glu) + AMP + diphosphate
- HemN, Coproporphyrinogen III oxidase, SAM-dependent (COG0635; EC 1.3.98.3): NRE15_RS02910 (WP_313794120.1, 391 aa)
  coproporphyrinogen III + 2 S-adenosyl-L-methionine = protoporphyrinogen IX + 2 5'-deoxyadenosine + 2 L-methionine + 2 CO2
- FldA, Protoporphyrinogen IX dehydrogenase (menaquionone) (COG0716; EC 1.3.5.3): NRE15_RS13295 (WP_313793347.1, 149 aa)
  protoporphyrinogen IX + 3 a quinone = protoporphyrin IX + 3 a quinol
- HemY, Protoporphyrinogen IX oxidase (COG1232; EC 1.3.3.4): NRE15_RS03360 (WP_313794206.1, 419 aa)
  protoporphyrinogen IX + 3 O2 = protoporphyrin IX + 3 H2O2
Not found in this genome: HemA (COG0373), HemL (COG0001), HemB (COG0113), HemC (COG0181), HemD (COG1587), HemE (COG0407), HemF (COG0408), HemJ (COG1981), HemH (COG0276), CysG2 (COG1648)
